Organism: Avicennia marina
Source: MapMan bin assignment (PLAZA 5.0)

Genes assigned to this bin (2):
- MSTRG.14777
- MSTRG.16248

MapMan bin: External stimuli response > light > red/far red light > substrate adaptor of phytochrome signalling SCF ubiquitin ligase (AFR)
Identifier: 26.1.1.5
Parent bin: External stimuli response > light > red/far red light
